Coenzyme metabolism > iron-sulfur cluster assembly machinery > cytosolic CIA system > transfer phase
Chenopodium quinoa, MapMan bin assignment (MapMan store resource 546)

Identifier: 7.11.3.2
Parent bin: Coenzyme metabolism > iron-sulfur cluster assembly machinery > cytosolic CIA system
Child terms with annotated genes: Coenzyme metabolism > iron-sulfur cluster assembly machinery > cytosolic CIA system > transfer phase > assembly factor (CIA1) (2); Coenzyme metabolism > iron-sulfur cluster assembly machinery > cytosolic CIA system > transfer phase > carrier protein (CIA2/AE7) (6); Coenzyme metabolism > iron-sulfur cluster assembly machinery > cytosolic CIA system > transfer phase > assembly factor (MMS19) (2); Coenzyme metabolism > iron-sulfur cluster assembly machinery > cytosolic CIA system > transfer phase > assembly factor (NAR1) (2)

Coenzyme metabolism > iron-sulfur cluster assembly machinery > cytosolic CIA system > transfer phase > assembly factor (CIA1) (2):
aur62015164-ra, aur62017616-ra

Coenzyme metabolism > iron-sulfur cluster assembly machinery > cytosolic CIA system > transfer phase > carrier protein (CIA2/AE7) (6):
- aur62018625-ra
- aur62036043-ra
- aur62007564-ra
- aur62007363-ra
- aur62004049-ra
- aur62035653-ra

Coenzyme metabolism > iron-sulfur cluster assembly machinery > cytosolic CIA system > transfer phase > assembly factor (MMS19) (2):
aur62022206-ra, aur62031915-ra

Coenzyme metabolism > iron-sulfur cluster assembly machinery > cytosolic CIA system > transfer phase > assembly factor (NAR1) (2):
- aur62018393-ra
- aur62030265-ra
